Organism: Ceratophyllum demersum
Source: MapMan bin assignment (PLAZA 5.0)

Thymidine kinase (2):
CDE07G1288, CDE04G0937

Multisubstrate deoxyribonucleoside kinase (3):
CDE04G1048, CDE04G1100, CDE04G1975

Thymidylate kinase (1):
CDE09G0325

Nucleoside diphosphate kinase (4):
CDE02G2766, CDE06G1994, CDE08G0479, CDE11G0249

MapMan bin: Nucleotide metabolism > deoxynucleotides > salvage pathway
Identifier: 6.3.2
Parent bin: Nucleotide metabolism > deoxynucleotides
Child terms with annotated genes: Nucleotide metabolism > deoxynucleotides > salvage pathway > thymidine kinase (TK1) (2); Nucleotide metabolism > deoxynucleotides > salvage pathway > multisubstrate deoxyribonucleoside kinase (TK2) (3); Nucleotide metabolism > deoxynucleotides > salvage pathway > thymidylate kinase (1); Nucleotide metabolism > deoxynucleotides > salvage pathway > nucleoside diphosphate kinase (4)
